MapMan bin: Phytohormone action > brassinosteroid
Species: Calamus simplicifolius
Database: MapMan bin assignment (PLAZA 5.0)
Identifier: 11.3
Parent bin: Phytohormone action
Child terms with annotated genes: Phytohormone action > brassinosteroid > biosynthesis (14); Phytohormone action > brassinosteroid > perception and signal transduction (37); Phytohormone action > brassinosteroid > conjugation and degradation (2)

Phytohormone action > brassinosteroid > biosynthesis (14):
CALSI_Maker00013162, CALSI_Maker00013747, CALSI_Maker00013137, CALSI_Maker00035153, CALSI_Maker00002483, CALSI_Maker00031603, CALSI_Maker00020230, CALSI_Maker00001666, CALSI_Maker00035437, CALSI_Maker00013866, CALSI_Maker00047128, CALSI_Maker00033827, CALSI_Maker00039409, CALSI_Maker00033069

Phytohormone action > brassinosteroid > perception and signal transduction (37):
CALSI_Maker00000128, CALSI_Maker00003043, CALSI_Maker00003672, CALSI_Maker00003705, CALSI_Maker00004156, CALSI_Maker00007868, CALSI_Maker00008144, CALSI_Maker00008976, CALSI_Maker00011244, CALSI_Maker00011359, CALSI_Maker00017623, CALSI_Maker00018753, CALSI_Maker00018955, CALSI_Maker00020245, CALSI_Maker00020751, CALSI_Maker00023437, CALSI_Maker00023785, CALSI_Maker00030553, CALSI_Maker00030575, CALSI_Maker00032612, CALSI_Maker00033094, CALSI_Maker00033120, CALSI_Maker00033802, CALSI_Maker00037174, CALSI_Maker00037901,
CALSI_Maker00039097, CALSI_Maker00039718, CALSI_Maker00040037, CALSI_Maker00040765, CALSI_Maker00042632, CALSI_Maker00044245, CALSI_Maker00045798, CALSI_Maker00045882, CALSI_Maker00049189, CALSI_Maker00049401, CALSI_Maker00051128, CALSI_Maker00051136

Phytohormone action > brassinosteroid > conjugation and degradation (2):
CALSI_Maker00013891, CALSI_Maker00042668
